Lipid metabolism > glycerolipid biosynthesis > phosphatidate > endoplasmic reticulum phosphatidate biosynthesis > NAD-dependent glycerol-3-phosphate dehydrogenase
Helianthus annuus, MapMan bin assignment (PLAZA 5.0)

Identifier: 5.2.1.2.1
Parent bin: Lipid metabolism > glycerolipid biosynthesis > phosphatidate > endoplasmic reticulum phosphatidate biosynthesis

Genes assigned to this bin (2):
- HanXRQChr04g0125061
- HanXRQChr11g0341091
